# Vesicle trafficking > post-Golgi trafficking > target membrane fusion > membrane fusion complexes > non-SNARE-type phytolongin

Organism: Ceratophyllum demersum
Source: MapMan bin assignment (PLAZA 5.0)

Genes assigned to this bin (3):
- CDE07G1757
- CDE04G3511
- CDE04G1278

Identifier: 22.3.5.1.6
Parent bin: Vesicle trafficking > post-Golgi trafficking > target membrane fusion > membrane fusion complexes
